# Photosynthesis > calvin cycle > sedoheptulose-1,7-bisphosphatase

Organism: Carpinus fangiana
Source: MapMan bin assignment (PLAZA 5.0)

Genes assigned to this bin (1):
- Cfa001372

Identifier: 1.2.8
Parent bin: Photosynthesis > calvin cycle
